# Sulfur relay system - Mycolicibacter minnesotensis
KEGG pathway mmin04122
Organism: Mycolicibacter minnesotensis (Prokaryotes > Bacteria > Actinomycetota > Mycolicibacter)
Genes are placed on KEGG's reference pathway by orthology. The organism may not use every step.
Class: Genetic Information Processing > Folding, sorting and degradation

[Interactions and regulation (reference wiring, genes placed by orthology)]
MMIN_04440 [iscS] activates sseA/sseB/MMIN_10780 [TST].
moaD2 binds moeZ.
moaD2 activates moaE2.
MMIN_04440 [iscS] activates moeZ.

[Genes]
MMIN_04440: cysteine desulfurase [K04487; EC 2.8.1.7]
sseA (MMIN_07740): sulfurtransferase [K01011; EC 2.8.1.1, 2.8.1.2]
MMIN_10780: putative thiosulfate sulfurtransferase [K01011; EC 2.8.1.1, 2.8.1.2]
sseB (MMIN_31620): putative thiosulfate sulfurtransferase SseB [K01011; EC 2.8.1.1, 2.8.1.2]
mnmA (MMIN_04430): tRNA-specific 2-thiouridylase MnmA [K00566; EC 2.8.1.13]
moaE2 (MMIN_24010): molybdopterin synthase catalytic subunit 2 [K03635; EC 2.8.1.12]
moaA2 (MMIN_24040): GTP 3',8-cyclase 2 [K03639; EC 4.1.99.22]
moaD2 (MMIN_24030): molybdopterin synthase sulfur carrier subunit [K03636]
moeZ (MMIN_06210): putative adenylyltransferase/sulfurtransferase MoeZ [K21147; EC 2.7.7.80, 2.7.7.-, 2.8.1.11, 2.8.1.-]
moaC2 (MMIN_23990): cyclic pyranopterin monophosphate synthase accessory protein 2 [K03637; EC 4.6.1.17]
thiS (MMIN_21070): thiamine biosynthesis protein ThiS [K03154]
